One subsystem of Gut microbiome atlas model msp_0672, a genome-scale metabolic model of unclassified Opitutae (metagenomic species pangenome msp_0672): 5 reactions.
The model file names no subsystems; reactions are grouped by the subsystem or pathway that their identifiers have in BiGG, VMH, KEGG or MetaCyc, so a group may be only a fragment of its pathway.

1. gamma-Amino-gamma-cyanobutanoate aminohydrolase, EC 3.5.5.1
   NH3 + L-Glutamate -> 2 H2O + H+ + 4-Amino-4-cyanobutanoic acid  (cytosol)

2. amygdalin beta-glucosidase, EC 3.2.1.117
   H2O + (R)-Amygdalin -> D-Glucose + (R)-Prunasin  (cytosol)

3. (R)-Prunasin beta-D-glucohydrolase, EC 3.2.1.118
   H2O + (R)-Prunasin -> D-Glucose + Mandelonitrile  (cytosol)

4. alpha-Aminopropiononitrile aminohydrolase, EC 3.5.5.1
   NH3 + Alanine -> 2 H2O + H+ + alpha-Aminopropiononitrile  (cytosol)

5. nitrilase, EC 3.5.5.1
   NH3 + L-Alanine -> 2 H2O + H+ + alpha-Aminopropiononitrile  (cytosol)

Subsystem: Cyanoamino acid metabolism